One subsystem of AGORA2 Lagierella massiliensis CSUR P2012, a genome-scale metabolic model of Lagierella massiliensis CSUR P2012, version 2.01: 4 reactions and 4 genes.
Reactions are grouped by the subsystem they have in other AGORA2 strains.

1. N-acetylglutamate synthase, EC 2.3.1.1
   Acetyl-CoA + L-glutamate => N-acetyl-L-glutamate(2-) + CoA + H+  (cytoplasm)
   Genes: BN2746_RS06195 or BN2746_RS01000

2. L-Glutamate 5-Semialdehyde Dehydratase (Spontaneous)
   L-Glutamate 5-semialdehyde => 1-Pyrroline-5-carboxylate + H2O + H+  (cytoplasm)

3. ornithine carbamoyltransferase, EC 2.1.3.3
   Carbamoyl phosphate + Ornithine <=> L-citrulline + H+ + phosphate  (cytoplasm)
   Genes: BN2746_RS04265

4. Ornithine Decarboxylase, EC 4.1.1.17
   H+ + Ornithine => CO2 + Putrescine  (cytoplasm)
   Genes: BN2746_RS03995

Genes: BN2746_RS06195, BN2746_RS01000, BN2746_RS04265, BN2746_RS03995

Subsystem: Urea cycle